Aminoacyl-tRNA synthetases in Nitratidesulfovibrio vulgaris Hildenborough

Genome GCF_000195755.1 (Thermodesulfobacteriota); 23 of 26 orthologous groups present.

- AlaS, Alanyl-tRNA synthetase (COG0013; EC 6.1.1.7): DVU_RS05150 (WP_010938388.1, 879 aa)
  tRNA(Ala) + L-alanine + ATP = L-alanyl-tRNA(Ala) + AMP + diphosphate
- AsnS, Aspartyl/asparaginyl-tRNA synthetase (COG0017; EC 6.1.1.22): DVU_RS00035 (WP_010937318.1, 461 aa)
  tRNA(Asn) + L-asparagine + ATP = L-asparaginyl-tRNA(Asn) + AMP + diphosphate + H(+)
- ArgS, Arginyl-tRNA synthetase (COG0018; EC 6.1.1.19): DVU_RS05885 (WP_010938544.1, 551 aa)
  tRNA(Arg) + L-arginine + ATP = L-arginyl-tRNA(Arg) + AMP + diphosphate
- AspS, Aspartyl-tRNA synthetase (COG0173; EC 6.1.1.12): DVU_RS15800 (WP_010940622.1, 610 aa)
  tRNA(Asp) + L-aspartate + ATP = L-aspartyl-tRNA(Asp) + AMP + diphosphate
- CysS, Cysteinyl-tRNA synthetase (COG0215; EC 6.1.1.16): DVU_RS07475 (WP_010938870.1, 485 aa)
  tRNA(Cys) + L-cysteine + ATP = L-cysteinyl-tRNA(Cys) + AMP + diphosphate
- GatA, Asp-tRNAAsn/Glu-tRNAGln amidotransferase A subunit or related amidase (COG0154; EC 6.3.5.7): DVU_RS03820 (WP_010938109.1, 489 aa)
  L-glutamyl-tRNA(Gln) + L-glutamine + ATP + H2O = L-glutaminyl-tRNA(Gln) + L-glutamate + ADP + phosphate + H(+)
- GatB, Asp-tRNAAsn/Glu-tRNAGln amidotransferase B subunit (COG0064): DVU_RS08940 (WP_010939171.1, 476 aa)
- GatC, Asp-tRNAAsn/Glu-tRNAGln amidotransferase C subunit (COG0721): DVU_RS03825 (WP_010938110.1, 94 aa)
- GlyS, Glycyl-tRNA synthetase beta subunit (COG0751; EC 6.1.1.14): DVU_RS09005 (WP_010939183.1, 696 aa)
  tRNA(Gly) + glycine + ATP = glycyl-tRNA(Gly) + AMP + diphosphate
- GlyQ, Glycyl-tRNA synthetase alpha subunit (COG0752; EC 6.1.1.14): DVU_RS09010 (WP_010939184.1, 289 aa)
  tRNA(Gly) + glycine + ATP = glycyl-tRNA(Gly) + AMP + diphosphate
- HisS, Histidyl-tRNA synthetase (COG0124; EC 6.1.1.21): DVU_RS15805 (WP_010940623.1, 417 aa)
  tRNA(His) + L-histidine + ATP = L-histidyl-tRNA(His) + AMP + diphosphate + H(+)
- IleS, Isoleucyl-tRNA synthetase (COG0060; EC 6.1.1.5): DVU_RS09135 (WP_010939213.1, 938 aa)
  tRNA(Ile) + L-isoleucine + ATP = L-isoleucyl-tRNA(Ile) + AMP + diphosphate
- LeuS, Leucyl-tRNA synthetase (COG0495; EC 6.1.1.4): DVU_RS05650 (WP_010938492.1, 829 aa)
  tRNA(Leu) + L-leucine + ATP = L-leucyl-tRNA(Leu) + AMP + diphosphate
- LysU, Lysyl-tRNA synthetase (class II) (COG1190; EC 6.1.1.6): DVU_RS11130 (WP_041722967.1, 501 aa)
  tRNA(Lys) + L-lysine + ATP = L-lysyl-tRNA(Lys) + AMP + diphosphate
- MetG, Methionyl-tRNA synthetase (COG0143; EC 6.1.1.10): DVU_RS09690 (WP_010939333.1, 663 aa)
  tRNA(Met) + L-methionine + ATP = L-methionyl-tRNA(Met) + AMP + diphosphate
- PheS, Phenylalanyl-tRNA synthetase alpha subunit (COG0016; EC 6.1.1.20): DVU_RS11850 (WP_010939804.1, 345 aa)
  tRNA(Phe) + L-phenylalanine + ATP = L-phenylalanyl-tRNA(Phe) + AMP + diphosphate + H(+)
- PheT, Phenylalanyl-tRNA synthetase beta subunit (COG0072; EC 6.1.1.20): DVU_RS11845 (WP_010939803.1, 798 aa)
  tRNA(Phe) + L-phenylalanine + ATP = L-phenylalanyl-tRNA(Phe) + AMP + diphosphate + H(+)
- ProS, Prolyl-tRNA synthetase (COG0442; EC 6.1.1.15): DVU_RS06350 (WP_010938640.1, 574 aa)
  tRNA(Pro) + L-proline + ATP = L-prolyl-tRNA(Pro) + AMP + diphosphate
- SerS, Seryl-tRNA synthetase (COG0172; EC 6.1.1.11): DVU_RS01155 (WP_010937547.1, 424 aa)
  (1) tRNA(Ser) + L-serine + ATP = L-seryl-tRNA(Ser) + AMP + diphosphate + H(+). (2) tRNA(Sec) + L-serine + ATP = L-seryl-tRNA(Sec) + AMP + diphosphate + H(+)
- TrpS, Tryptophanyl-tRNA synthetase (COG0180; EC 6.1.1.2): DVU_RS00690 (WP_010937453.1, 329 aa)
  tRNA(Trp) + L-tryptophan + ATP = L-tryptophyl-tRNA(Trp) + AMP + diphosphate + H(+)
- TyrS, Tyrosyl-tRNA synthetase (COG0162; EC 6.1.1.1): DVU_RS04520 (WP_010938252.1, 398 aa)
  tRNA(Tyr) + L-tyrosine + ATP = L-tyrosyl-tRNA(Tyr) + AMP + diphosphate + H(+)
- ThrS, Threonyl-tRNA synthetase (COG0441; EC 6.1.1.3): DVU_RS11870 (WP_010939808.1, 644 aa)
  tRNA(Thr) + L-threonine + ATP = L-threonyl-tRNA(Thr) + AMP + diphosphate + H(+)
- ValS, Valyl-tRNA synthetase (COG0525; EC 6.1.1.9): DVU_RS03465 (WP_010938033.1, 884 aa)
  tRNA(Val) + L-valine + ATP = L-valyl-tRNA(Val) + AMP + diphosphate
Not found in this genome: GRS1 (COG0423), LysS (COG1384), SepRS (COG2024)
